L-lysine degradation via saccharopine pathway in Spirosoma linguale DSM 74

Class: Amino-acid degradation. Proteins placed by automatic annotation (unreviewed entries).

Sub-pathway: glutaryl-CoA from L-lysine
Step 6 of 6: dihydrolipoyllysine-residue succinyltransferase (EC 2.3.1.61). Genes: Slin_5028 (D2QCZ9)
  N(6)-[(R)-dihydrolipoyl]-L-lysyl-[protein] + succinyl-CoA = N(6)-[(R)-S(8)-succinyldihydrolipoyl]-L-lysyl-[protein] + CoA [RHEA:15213]
